Pathway: Ubiquitin mediated proteolysis - Temnothorax americanus
KEGG pathway tame04120
Organism: Temnothorax americanus (Eukaryotes > Animals > Insects > Hymenoptera)
Projected from a reference pathway through KEGG orthologs, so not all of it need apply to this organism.
Only part of this genome's gene assignments is listed here.
Class: Genetic Information Processing > Folding, sorting and degradation

## Genes
  143901264: ubiquitin-conjugating enzyme E2 R [K02207; EC 2.3.2.23]
  Rpl40 (143905040): ubiquitin-large subunit ribosomal protein L40e [K02927]
  Rps27a (143907407): ubiquitin-small subunit ribosomal protein S27Ae [K02977]
  Skpa (143901396): S-phase kinase-associated protein 1 [K03094]
  143902812: TNF receptor-associated factor 6 [K03175; EC 2.3.2.27]
  Uba1 (143908897): ubiquitin-activating enzyme E1 [K03178; EC 6.2.1.45]
  Cul1 (143900912): cullin 1 [K03347]
  Shtd (143903647): anaphase-promoting complex subunit 1 [K03348]
  Morula (143903837): anaphase-promoting complex subunit 2 [K03349]
  Cdc27 (143908134): anaphase-promoting complex subunit 3 [K03350]
  Cdc16 (143903478): anaphase-promoting complex subunit 6 [K03353]
  Apc7 (143901808): anaphase-promoting complex subunit 7 [K03354]
  Cdc23 (143904804): anaphase-promoting complex subunit 8 [K03355]
  Apc10 (143906285): anaphase-promoting complex subunit 10 [K03357]
  143903829: anaphase-promoting complex subunit 12 [K03359]
  Slmb (143908388): F-box and WD-40 domain protein 1/11 [K03362]
  Fzy (143894358): cell division cycle 20, cofactor of APC complex [K03363]
  Fzr (143899189): cell division cycle 20-like protein 1, cofactor of APC complex [K03364]
  143908266: cell division cycle 20-like protein 1, cofactor of APC complex [K03364]
  Roc1a (143901272): E3 ubiquitin-protein ligase RBX1 [K03868; EC 2.3.2.32]
  Cul3 (143897646): cullin 3 [K03869]
  Cul2 (143906662): cullin 2 [K03870]
  Eloc (143893647): elongin-C [K03872]
  Elob (143904086): elongin-B [K03873]
  Skp2 (143902006): F-box and leucine-rich repeat protein 1 (S-phase kinase-associated protein 2) [K03875]
  Ubc10 (143897638): ubiquitin-conjugating enzyme E2 L3 [K04552; EC 2.3.2.23]
  Park (143894564): parkin [K04556; EC 2.3.2.31]
  Ubc4 (143907701): ubiquitin-conjugating enzyme (huntingtin interacting protein 2) [K04649; EC 2.3.2.23]
  Su(var)2-10 (143900249): E3 SUMO-protein ligase PIAS1 [K04706; EC 2.3.2.-]
  Cbl (143896058): E3 ubiquitin-protein ligase CBL [K04707; EC 2.3.2.27]
  Vih (143904910): ubiquitin-conjugating enzyme E2 C [K06688; EC 2.3.2.23]
  Eff (143904247): ubiquitin-conjugating enzyme E2 D [K06689; EC 2.3.2.23]
  Ubi-p63e (143894130): ubiquitin B/C [K08770]
  143901863: ubiquitin B/C [K08770]
  Stub1 (143897965): STIP1 homology and U-box containing protein 1 [K09561; EC 2.3.2.27]
  143903436: E3 ubiquitin-protein ligase RFWD2 [K10143; EC 2.3.2.27]
  Rchy1 (143894652): RING finger and CHY zinc finger domain-containing protein 1 [K10144; EC 2.3.2.27]
  Ago (143901537): F-box and WD-40 domain protein 7 [K10260]
  Keap1 (143897529): kelch-like protein 19 [K10456]
  Abo (143908042): de-etiolated-1 [K10571]
  Ube2g1 (143907177): ubiquitin-conjugating enzyme E2 G1 [K10575; EC 2.3.2.23]
  Ubce2h (143906210): ubiquitin-conjugating enzyme E2 H [K10576; EC 2.3.2.23]
  Lwr (143893276): ubiquitin-conjugating enzyme E2 I [K10577]
  143901166: ubiquitin-conjugating enzyme E2 J1 [K10578; EC 2.3.2.23]
  Ubce2m (143901303): ubiquitin-conjugating enzyme E2 M [K10579; EC 2.3.2.34]
  143895168: ubiquitin-conjugating enzyme E2 N [K10580; EC 2.3.2.23]
  143906901: ubiquitin-conjugating enzyme E2 S [K10583; EC 2.3.2.23]
  Bruce (143906392): baculoviral IAP repeat-containing protein 6 (apollon) [K10586; EC 2.3.2.23]
  Ube3a (143897877): ubiquitin-protein ligase E3 A [K10587; EC 2.3.2.26]
  143903541: ubiquitin-protein ligase E3 B [K10588; EC 2.3.2.26]
  143906952: ubiquitin-protein ligase E3 C [K10589; EC 2.3.2.26]
  Ctrip (143899449): E3 ubiquitin-protein ligase TRIP12 [K10590; EC 2.3.2.26]
  Nedd4 (143904819): E3 ubiquitin-protein ligase NEDD4 [K10591; EC 2.3.2.26]
  Huwe1 (143907536): E3 ubiquitin-protein ligase HUWE1 [K10592; EC 2.3.2.26]
  Hyd (143904536): E3 ubiquitin-protein ligase EDD1 [K10593; EC 2.3.2.26]
  Herc2 (143907870): E3 ubiquitin-protein ligase HERC2 [K10595; EC 2.3.2.26]
  Ube4b (143904715): ubiquitin conjugation factor E4 B [K10597; EC 2.3.2.27]
  Prp19 (143893397): pre-mRNA-processing factor 19 [K10599; EC 2.3.2.27]
  Sip3 (143898805): E3 ubiquitin-protein ligase synoviolin [K10601; EC 2.3.2.27]
  Fancl (143896367): E3 ubiquitin-protein ligase FANCL [K10606; EC 2.3.2.27]
  143900567: tripartite motif-containing protein 37 [K10608; EC 2.3.2.27]
  Cul4 (143904148): cullin 4 [K10609]
  Pic (143900797): DNA damage-binding protein 1 [K10610]
  Cul5 (143906036): cullin 5 [K10612]
  Aos1 (143905971): ubiquitin-like 1-activating enzyme E1 A [K10684; EC 6.2.1.45]
  Uba3 (143905191): NEDD8-activating enzyme E1 [K10686; EC 6.2.1.64]
  143903450: anaphase-promoting complex subunit 13 [K12456]
  Diap2 (143894287): baculoviral IAP repeat-containing protein 2/3 [K16060]
  Ubc2 (143898812): ubiquitin-conjugating enzyme E2 E [K20217; EC 2.3.2.23]
  143897420: anaphase-promoting complex subunit 15 [K25228]
